MapMan bin: RNA biosynthesis > transcriptional regulation > transcription factor (LIM)
Species: Micromonas commoda
Database: MapMan bin assignment (PLAZA 5.0)
Identifier: 15.5.39
Parent bin: RNA biosynthesis > transcriptional regulation

Genes assigned to this bin (1):
- MCO15G173
